Organism: Malus domestica
Source: MapMan bin assignment (PLAZA 5.0)

Genes assigned to this bin (1):
- MD15G1136000

MapMan bin: External stimuli response > light > UV-B light > photoreceptor (UVR8)
Identifier: 26.1.3.1
Parent bin: External stimuli response > light > UV-B light
